Histidine metabolism - Streptococcus salivarius CCHSS3
KEGG pathway ssr00340
Organism: Streptococcus salivarius CCHSS3 (Prokaryotes > Bacteria > Bacilli > Streptococcus)
Projected from a reference pathway through KEGG orthologs, so not all of it need apply to this organism.
Class: Metabolism > Amino acid metabolism

Histidine biosynthesis, PRPP => histidine (module M00026, complete in this genome):
Step 1: 5-Phospho-alpha-D-ribose 1-diphosphate <=> 1-(5-Phospho-D-ribosyl)-ATP. 1-(5-Phospho-D-ribosyl)-ATP + Diphosphate <=> ATP + 5-Phospho-alpha-D-ribose 1-diphosphate (R01071, EC 2.4.2.17). Catalysed by ATP phosphoribosyltransferase: hisG (SALIVB_1243); ATP phosphoribosyltransferase regulatory subunit: hisZ (SALIVB_1244).
Step 2: 1-(5-Phospho-D-ribosyl)-ATP => Phosphoribosyl-AMP. 1-(5-Phospho-D-ribosyl)-ATP + H2O <=> Phosphoribosyl-AMP + Diphosphate (R04035, EC 3.6.1.31). Catalysed by phosphoribosyl-ATP pyrophosphohydrolase: hisE (SALIVB_1236).
Step 3: Phosphoribosyl-AMP => 5-(5-Phospho-D-ribosylaminoformimino)-1-(5-phosphoribosyl)-imidazole-4-carboxamide. Phosphoribosyl-AMP + H2O <=> 5-(5-Phospho-D-ribosylaminoformimino)-1-(5-phosphoribosyl)-imidazole-4-carboxamide (R04037, EC 3.5.4.19). Catalysed by phosphoribosyl-AMP cyclohydrolase: hisI (SALIVB_1237).
Step 4: 5-(5-Phospho-D-ribosylaminoformimino)-1-(5-phosphoribosyl)-imidazole-4-carboxamide <=> N-(5'-Phospho-D-1'-ribulosylformimino)-5-amino-1-(5''-phospho-D-ribosyl)-4-imidazolecarboxamide (R04640, EC 5.3.1.16). Catalysed by phosphoribosylformimino-5-aminoimidazole carboxamide ribotide isomerase: hisA (SALIVB_1239).
Step 5: N-(5'-Phospho-D-1'-ribulosylformimino)-5-amino-1-(5''-phospho-D-ribosyl)-4-imidazolecarboxamide => D-erythro-1-(Imidazol-4-yl)glycerol 3-phosphate. N-(5'-Phospho-D-1'-ribulosylformimino)-5-amino-1-(5''-phospho-D-ribosyl)-4-imidazolecarboxamide + L-Glutamine <=> D-erythro-1-(Imidazol-4-yl)glycerol 3-phosphate + 1-(5'-Phosphoribosyl)-5-amino-4-imidazolecarboxamide + L-Glutamate (R04558, EC 4.3.2.10). Catalysed by imidazole glycerol-phosphate synthase subunit HisF: hisF (SALIVB_1238); imidazole glycerol-phosphate synthase subunit HisH: hisH (SALIVB_1240).
Step 6: D-erythro-1-(Imidazol-4-yl)glycerol 3-phosphate => 3-(Imidazol-4-yl)-2-oxopropyl phosphate. D-erythro-1-(Imidazol-4-yl)glycerol 3-phosphate <=> 3-(Imidazol-4-yl)-2-oxopropyl phosphate + H2O (R03457, EC 4.2.1.19). Catalysed by imidazoleglycerol-phosphate dehydratase: hisB (SALIVB_1241).
Step 7: 3-(Imidazol-4-yl)-2-oxopropyl phosphate <=> L-Histidinol phosphate. L-Histidinol phosphate + 2-Oxoglutarate <=> 3-(Imidazol-4-yl)-2-oxopropyl phosphate + L-Glutamate (R03243, EC 2.6.1.9). Catalysed by histidinol-phosphate aminotransferase: hisC (SALIVB_1245).
Step 8: L-Histidinol phosphate => L-Histidinol. L-Histidinol phosphate + H2O <=> L-Histidinol + Orthophosphate (R03013, EC 3.1.3.15). Catalysed by histidinol-phosphatase (PHP family): hisK (SALIVB_1249).
Step 9: L-Histidinol => L-Histidinal. L-Histidinol + NAD+ <=> L-Histidinal + NADH + H+ (R03012, EC 1.1.1.23). Catalysed by histidinol dehydrogenase: hisD (SALIVB_1242).
Step 10: L-Histidinal => L-Histidine. L-Histidinal + H2O + NAD+ <=> L-Histidine + NADH + H+ (R01163, EC 1.1.1.23). Catalysed by histidinol dehydrogenase: hisD.

Modules complete in this genome:
* Histidine biosynthesis, PRPP => histidine (M00026)
